Organism: Canis familiaris

Inferred computationally, by protein orthology, from the curated human pathway; names of forms and residue numbers follow that pathway's proteins.

Steps, following the curated links (steps without a link are placed after those that make their inputs):

Step 1. Thrombin-mediated activation of Proteinase-activated receptors
PAR3, 4 [plasma membrane] => Thrombin-activated PARs [plasma membrane] + PAR N-teminal fragments [extracellular region]
Enzyme or catalyst: activated thrombin (factor IIa) [extracellular region], serine-type endopeptidase activity (EC 3.4.21.-)
Where:
  PAR3, 4 = any of F2RL2(22-374), F2RL3(18-385)
  Thrombin-activated PARs = any of F2RL2, F2RL3
  PAR N-teminal fragments = any of F2RL2(22-38), F2RL3(18-47)
  activated thrombin (factor IIa) = complex of 6 Ca2+, F2(364-622), F2(315-363)
PMID: 9618465, 9087410, 1672265
Next: step 2, step 7, step 11

Step 2. Thrombin-activated PARs binds G-protein Gq
Heterotrimeric G-protein Gq/11 (inactive) + Thrombin-activated PARs => Thrombin-activated PARs:Gq (inactive)
Location: plasma membrane
Where:
  Heterotrimeric G-protein Gq/11 (inactive) = complex of G-protein alpha (q/11):GDP, G-protein beta-gamma complex
  G-protein alpha (q/11):GDP = complex of G-protein alpha (q/11/14/15), GDP
  G-protein alpha (q/11/14/15) = any of GNA11, GNA14, GNAQ
  G-protein beta-gamma complex = complex of G-protein gamma subunit, GNB
  G-protein gamma subunit = any of GNG2, GNG3, GNG4, A0A8I3RYN2, GNG8, GNGT2, LOC119877015, GNG11, GNG13, GNGT1
  GNB = any of GNB1, GNB2, GNB3, GNB4, GNB5
  Thrombin-activated PARs:Gq (inactive) = complex of Heterotrimeric G-protein Gq/11 (inactive), Thrombin-activated PARs
PMID: 9296496, 8982657
Next: step 3

Step 3. Gq activation by PAR
Thrombin-activated PARs:Gq (inactive) [plasma membrane] + GTP [cytosol] => GDP [cytosol] + Thrombin-activated PAR:Gq (active) [plasma membrane]
Enzyme or catalyst: Thrombin-activated PARs [plasma membrane], G protein-coupled receptor activity
Where:
  Thrombin-activated PAR:Gq (active) = complex of G protein-GTP, Thrombin-activated PARs
  G protein-GTP = complex of G protein alpha:GTP complex, G-protein beta-gamma complex
  G protein alpha:GTP complex = complex of G-protein alpha (q/11/14/15), GTP
PMID: 16102047
Next: step 4

Step 4. Thrombin-activated PARs:Gq (active) dissociate
Thrombin-activated PAR:Gq (active) => G protein alpha:GTP complex + Thrombin-activated PARs + G-protein beta-gamma complex
Location: plasma membrane
PMID: 18577758, 8736705
Leads on, in another pathway, to: Gbeta:gamma recruits PI3K gamma; G alpha (q) inhibits PI3K alpha; G alpha (q) binds to Trio family RhoGEFs; GRK2 sequesters activated Gq; G beta-gamma complex and PIP3 recruit BTK to membrane; PAK1:ARHGEF6 complex binds G-protein beta-gamma complex; Gbeta:gamma activation of PLC beta; G alpha (q) auto-inactivates by hydrolysing GTP to GDP

Step 5. G12/13 activation by PAR
Thrombin activated PAR:G12/13 (inactive) [plasma membrane] + GTP [cytosol] => GDP [cytosol] + Thrombin activated PAR:G12/13 (active) [plasma membrane]
Enzyme or catalyst: Thrombin-activated PARs [plasma membrane], G protein-coupled receptor activity
Where:
  Thrombin activated PAR:G12/13 (inactive) = complex of Thrombin-activated PARs, G-protein G12/G13 (inactive)
  G-protein G12/G13 (inactive) = any of Heterotrimeric G-protein G12 (inactive), Heterotrimeric G-protein G13 (inactive)
  Heterotrimeric G-protein G12 (inactive) = complex of G-protein beta-gamma complex, G-protein alpha (12):GDP
  G-protein alpha (12):GDP = complex of GNA12, GDP
  Heterotrimeric G-protein G13 (inactive) = complex of G-protein alpha (13):GDP, G-protein beta-gamma complex
  G-protein alpha (13):GDP = complex of GNA13, GDP
  Thrombin activated PAR:G12/13 (active) = complex of G-protein G12/G13 (active), Thrombin-activated PARs
  G-protein G12/G13 (active) = any of Heterotrimeric G-protein G12 (active), Heterotrimeric G-protein G13 (active)
  Heterotrimeric G-protein G12 (active) = complex of G-protein alpha (12):GTP, G-protein beta-gamma complex
  G-protein alpha (12):GTP = complex of GNA12, GTP
  Heterotrimeric G-protein G13 (active) = complex of G-protein beta-gamma complex, G-protein alpha (13):GTP
  G-protein alpha (13):GTP = complex of GNA13, GTP
PMID: 16102047, 14528298, 19212140, 8290554
Next: step 6

Step 6. Thrombin-activated PARs:G12/13 (active) dissociate
Thrombin activated PAR:G12/13 (active) => G-protein alpha (12/13):GTP + Thrombin-activated PARs + 2 G-protein beta-gamma complex
Location: plasma membrane
Where:
  G-protein alpha (12/13):GTP = any of G-protein alpha (12):GTP, G-protein alpha (13):GTP
PMID: 18577758, 8736705
Leads on, in another pathway, to: Gbeta:gamma recruits PI3K gamma; G alpha (13) activates Rho guanine nucleotide exchange factor 1 (p115-RhoGEF); G alpha (12/13) auto-inactivates by hydrolysing GTP to GDP; LARG activation by G alpha 12/13; G beta-gamma complex and PIP3 recruit BTK to membrane; PAK1:ARHGEF6 complex binds G-protein beta-gamma complex; Gbeta:gamma activation of PLC beta

Step 7. F2R binds ARRB1
F2R(42-425) [plasma membrane] + ARRB1 [cytosol] => F2R:ARRB1 [plasma membrane]
Where:
  F2R:ARRB1 = complex of F2R(42-425), ARRB1
PMID: 16580177, 17305471
Next: step 8

Step 8. F2R:ARRB1 binds MAPKs, SRC-1
SRC-2 [cytosol] + MAPKs [cytosol] + F2R:ARRB1 [plasma membrane] => F2R:ARRB1:MAPKs:SRC-1 [plasma membrane]
Where:
  MAPKs = any of MAPK1, MAPK3
  F2R:ARRB1:MAPKs:SRC-1 = complex of SRC-2, MAPKs, F2R:ARRB1
PMID: 9924018, 16580177, 17305471
Next: step 9

Step 9. SRC-1 is activated (in F2R:ARRB1:MAPKs:SRC-1)
F2R:ARRB1:MAPKs:SRC-1 => F2R:ARRB1:MAPKs:SRC-1
Location: plasma membrane
PMID: 9924018, 16580177
Next: step 10

Step 10. Activated SRC-1 activates MAPKs (in F2R:ARRB1:MAPKs:active SRC-1)
F2R:ARRB1:MAPKs:SRC-1 => F2R:ARRB1:active MAPKs:active SRC-1
Location: plasma membrane
Enzyme or catalyst: F2R:ARRB1:MAPKs:SRC-1, protein tyrosine kinase activity (active unit: SRC-2) (EC 2.7.10.2)
Where:
  F2R:ARRB1:active MAPKs:active SRC-1 = complex of SRC-2, p-T,Y MAPKs, F2R:ARRB1
  p-T,Y MAPKs = any of phospho-MAPK3(2-379) {O-phospho-L-threonine at 202, O4'-phospho-L-tyrosine at 204}, phospho-MAPK1
  phospho-MAPK1: with O-phospho-L-threonine at 185, O4'-phospho-L-tyrosine at 187
PMID: 9228083, 16580177

Step 11. F2R binds ARRB2
F2R(42-425) [plasma membrane] + ARRB2 [cytosol] => F2R:ARRB2 [plasma membrane]
Where:
  F2R:ARRB2 = complex of F2R(42-425), ARRB2
PMID: 16580177, 17305471
Next: step 12

Step 12. F2R:ARRB2 binds MAPKs, SRC-1
SRC-2 [cytosol] + F2R:ARRB2 [plasma membrane] + MAPKs [cytosol] => F2R:ARRB2:MAPKs:SRC-1 [plasma membrane]
Where:
  F2R:ARRB2:MAPKs:SRC-1 = complex of SRC-2, MAPKs, F2R:ARRB2
PMID: 16580177, 17305471
Next: step 13

Step 13. SRC-1 bound to ARRB2 is not activated
F2R:ARRB2:MAPKs:SRC-1 => F2R:ARRB2:MAPKs:SRC-1
Location: plasma membrane
PMID: 16580177

Step 14. Activated thrombin (factor IIa) cleaves F2R (PAR1), activating it
F2R(22-425) [plasma membrane] => F2R(42-425) [plasma membrane] + F2R(27-41) [extracellular region]
Enzyme or catalyst: activated thrombin (factor IIa) [extracellular region], serine-type endopeptidase activity (EC 3.4.21.-)
PMID: 1672265

Step 15. pro-F2R binds vorapaxar
F2R(22-425) [plasma membrane] + vorapaxar [extracellular region] => pro-F2R:vorapaxar [plasma membrane]
Where:
  vorapaxar = vorapaxar [Guide to Pharmacology:4047]
  pro-F2R:vorapaxar = complex of F2R(22-425), vorapaxar
PMID: 32639031, 19715408, 20670195

Participating genes (29): A0A8I3RYN2, ARRB1, ARRB2, F2, F2R, F2RL2, F2RL3, GNA11, GNA12, GNA13, GNA14, GNAQ, GNB1, GNB2, GNB3, GNB4, GNB5, GNG11, GNG13, GNG2, GNG3, GNG4, GNG8, GNGT1, GNGT2, LOC119877015, MAPK1, MAPK3, SRC

Pathway: Thrombin signalling through proteinase activated receptors (PARs)
Reactome R-CFA-456926

Parent pathway: Platelet activation, signaling and aggregation

PMID: 11001069, 16102047, 8982657